Tetrahydrofolate biosynthesis in Cryobacterium luteum

Class: Cofactor biosynthesis. Proteins placed by automatic annotation (unreviewed entries).

Sub-pathway: 2-amino-4-hydroxy-6-hydroxymethyl-7,8-dihydropteridine diphosphate from 7,8-dihydroneopterin triphosphate
Step 3 of 4: dihydroneopterin aldolase (EC 4.1.2.25). Genes: folB (E3O10_09320, A0A1H8BSE0)
  7,8-dihydroneopterin = 6-hydroxymethyl-7,8-dihydropterin + glycolaldehyde [RHEA:10540]
Step 4 of 4: 2-amino-4-hydroxy-6-hydroxymethyldihydropteridine diphosphokinase (EC 2.7.6.3). Genes: folK (E3O10_09325, A0A1H8BPN5)
  6-hydroxymethyl-7,8-dihydropterin + ATP = (7,8-dihydropterin-6-yl)methyl diphosphate + AMP + H(+) [RHEA:11412]

Sub-pathway: 7,8-dihydrofolate from 2-amino-4-hydroxy-6-hydroxymethyl-7,8-dihydropteridine diphosphate and 4-aminobenzoate
Step 1 of 2: dihydropteroate synthase (EC 2.5.1.15). Genes: folP (E3O10_09315, A0A1H8BRL2)
  (7,8-dihydropterin-6-yl)methyl diphosphate + 4-aminobenzoate = 7,8-dihydropteroate + diphosphate [RHEA:19949]

Sub-pathway: 5,6,7,8-tetrahydrofolate from 7,8-dihydrofolate
Step 1 of 1: dihydrofolate reductase (EC 1.5.1.3). Genes: E3O10_04170 (A0A1H8FTU1)
  (6S)-5,6,7,8-tetrahydrofolate + NADP(+) = 7,8-dihydrofolate + NADPH + H(+) [RHEA:15009]

Not placed at a step:
Other members. Genes: folP (E3O10_17130, A0A1H8LCG6)
